# Alanine, aspartate and glutamate metabolism - Borrelia nietonii
KEGG pathway bny00250
Organism: Borrelia nietonii (Prokaryotes > Bacteria > Spirochaetota > Borrelia)
Derived from the reference map by orthology, which does not show that the pathway is active here.
Class: Metabolism > Amino acid metabolism

## Reactions
* L-Aspartate => N6-(1,2-Dicarboxyethyl)-AMP. GTP + IMP + L-Aspartate <=> GDP + Orthophosphate + N6-(1,2-Dicarboxyethyl)-AMP (R01135, EC 6.3.4.4). Catalysed by adenylosuccinate synthase: bhYOR_000415.
* N6-(1,2-Dicarboxyethyl)-AMP => Fumarate. N6-(1,2-Dicarboxyethyl)-AMP <=> Fumarate + AMP (R01083, EC 4.3.2.2). Catalysed by adenylosuccinate lyase: bhYOR_000416.
